NAD(+) biosynthesis in Agromyces fucosus

Class: Cofactor biosynthesis. Proteins placed by automatic annotation (unreviewed entries).

Sub-pathway: iminoaspartate from L-aspartate (oxidase route)
Step 1 of 1: L-aspartate oxidase (EC 1.4.3.16). Genes: nadB (ESP57_17550, A0A4Q2JFS9)
  L-aspartate + O2 = iminosuccinate + H2O2 [RHEA:25876]

Sub-pathway: nicotinate D-ribonucleotide from nicotinate
Step 1 of 1: nicotinate phosphoribosyltransferase (EC 6.3.4.21). Genes: ESP57_16985 (A0A4Q2JKK7)
  5-phospho-alpha-D-ribose 1-diphosphate + nicotinate + ATP + H2O = nicotinate beta-D-ribonucleotide + ADP + phosphate + diphosphate [RHEA:36163]

Sub-pathway: quinolinate from L-kynurenine
Step 2 of 3: kynureninase (EC 3.7.1.3). Genes: ESP57_12625 (A0A4Q2JIS1)
  L-kynurenine + H2O = anthranilate + L-alanine + H(+) [RHEA:16813]
  3-hydroxy-L-kynurenine + H2O = 3-hydroxyanthranilate + L-alanine + H(+) [RHEA:25143]

Sub-pathway: quinolinate from iminoaspartate
Step 1 of 1: quinolinate synthase (EC 2.5.1.72). Genes: nadA (ESP57_17545, A0A4Q2JIN7)
  iminosuccinate + dihydroxyacetone phosphate = quinolinate + phosphate + 2 H2O + H(+) [RHEA:25888]

Sub-pathway: nicotinate D-ribonucleotide from quinolinate
Step 1 of 1: nicotinate-nucleotide diphosphorylase (carboxylating) (EC 2.4.2.19). Genes: ESP57_17555 (A0A4Q2JJE6)
  nicotinate beta-D-ribonucleotide + CO2 + diphosphate = quinolinate + 5-phospho-alpha-D-ribose 1-diphosphate + 2 H(+) [RHEA:12733]

Sub-pathway: deamido-NAD(+) from nicotinate D-ribonucleotide
Step 1 of 1: nicotinate-nucleotide adenylyltransferase (EC 2.7.7.18). Genes: nadD (ESP57_02115, A0A4Q2JU29)
  nicotinate beta-D-ribonucleotide + ATP + H(+) = deamido-NAD(+) + diphosphate [RHEA:22860]

Sub-pathway: NAD(+) from deamido-NAD(+) (ammonia route)
Step 1 of 1: NAD(+) synthase (EC 6.3.1.5). Genes: nadE (ESP57_03055, A0A4Q2JU24)
  deamido-NAD(+) + NH4(+) + ATP = AMP + diphosphate + NAD(+) + H(+) [RHEA:21188]
